A KEGG organism pathway
Organism: Clavelina lepadiformis (light-bulb sea squirt) (Eukaryotes > Animals > other Chordates > Tunicates)
Projected from a reference pathway through KEGG orthologs, so not all of it need apply to this organism.
Only part of this genome's gene assignments is listed here.

Reactions
2-Oxo-3-hydroxy-4-phosphobutanoate <=> O-Phospho-4-hydroxy-L-threonine. O-Phospho-4-hydroxy-L-threonine + 2-Oxoglutarate <=> 2-Oxo-3-hydroxy-4-phosphobutanoate + L-Glutamate (R05085, EC 2.6.1.52). Catalysed by phosphoserine aminotransferase: 143446712.
Pyridoxine phosphate => Pyridoxal phosphate. Pyridoxine phosphate + Oxygen <=> Hydrogen peroxide + Pyridoxal phosphate (R00278, EC 1.4.3.5). Catalysed by pyridoxamine 5'-phosphate oxidase: 143444919.
D-Ribose 5-phosphate + D-Glyceraldehyde 3-phosphate + L-Glutamine => Pyridoxal phosphate. D-Ribose 5-phosphate + D-Glyceraldehyde 3-phosphate + L-Glutamine <=> Pyridoxal phosphate + L-Glutamate + 3 H2O + Orthophosphate (R10089, EC 4.3.3.6). Catalysed by pyridoxal 5'-phosphate synthase pdxS subunit: 143466164; pyridoxal 5'-phosphate synthase pdxT subunit: 143466165.
Pyridoxal => Pyridoxal phosphate. ATP + Pyridoxal <=> ADP + Pyridoxal phosphate (R00174, EC 2.7.1.35). Catalysed by pyridoxine kinase: 143465917.
Pyridoxal phosphate => Pyridoxal. Pyridoxal phosphate + H2O <=> Pyridoxal + Orthophosphate (R00173, EC 3.1.3.74). Catalysed by pyridoxal phosphate phosphatase PHOSPHO2: 143460506.
Pyridoxine <=> Pyridoxal. Pyridoxine + Oxygen <=> Pyridoxal + Hydrogen peroxide (R01711, EC 1.4.3.5). Catalysed by pyridoxamine 5'-phosphate oxidase: 143444919.
Pyridoxine => Pyridoxine phosphate. ATP + Pyridoxine <=> ADP + Pyridoxine phosphate (R01909, EC 2.7.1.35). Catalysed by pyridoxine kinase: 143465917.
Pyridoxine phosphate => Pyridoxine. Pyridoxine + Orthophosphate <=> Pyridoxine phosphate + H2O (R01911, EC 3.1.3.74). Catalysed by pyridoxal phosphate phosphatase PHOSPHO2: 143460506.
Pyridoxamine phosphate => Pyridoxal phosphate. Pyridoxamine phosphate + H2O + Oxygen <=> Pyridoxal phosphate + Ammonia + Hydrogen peroxide (R00277, EC 1.4.3.5). Catalysed by pyridoxamine 5'-phosphate oxidase: 143444919.
Pyridoxamine <=> Pyridoxal. Pyridoxamine + H2O + Oxygen <=> Pyridoxal + Ammonia + Hydrogen peroxide (R01710, EC 1.4.3.5). Catalysed by pyridoxamine 5'-phosphate oxidase: 143444919.
Pyridoxamine => Pyridoxamine phosphate. ATP + Pyridoxamine <=> ADP + Pyridoxamine phosphate (R02493, EC 2.7.1.35). Catalysed by pyridoxine kinase: 143465917.
Pyridoxamine phosphate => Pyridoxamine. Pyridoxamine + Orthophosphate <=> Pyridoxamine phosphate + H2O (R02494, EC 3.1.3.74). Catalysed by pyridoxal phosphate phosphatase PHOSPHO2: 143460506.

Name of this pathway: Vitamin B6 metabolism - Clavelina lepadiformis (light-bulb sea squirt)
KEGG pathway clep00750
Class: Metabolism > Metabolism of cofactors and vitamins

Modules complete in this genome
Pyridoxal phosphate biosynthesis, R5P + glyceraldehyde-3P + glutamine => pyridoxal-P (M00916)
